Pathway: Viral life cycle - HIV-1 - Microbulbifer hydrolyticus
KEGG pathway mhyd03250
Organism: Microbulbifer hydrolyticus (Prokaryotes > Bacteria > other Gammaproteobacteria > Microbulbifer)
Derived from the reference map by orthology, which does not show that the pathway is active here.
Class: Genetic Information Processing > Information processing in viruses

## Genes
* GTQ55_11515: peptidyl-prolyl cis-trans isomerase [K03767; EC 5.2.1.8]
